Lipoprotein biosynthesis (signal peptide cleavage) in Centipeda timonae

Class: Protein modification. Proteins placed by automatic annotation (unreviewed entries).

Other members. Genes: lspA (H1B31_10890, A0A7G7VJN5)
